Amino sugar and nucleotide sugar metabolism in Plantibacter sp. Leaf1
Subsystem of Plantibacter_sp__Leaf1_SEED_model (roschlec/phdproject), a genome-scale metabolic model of Plantibacter sp. Leaf1. It holds 14 reactions and 29 genes.
The model file names no subsystems; reactions are grouped by the subsystem or pathway that their identifiers have in BiGG, VMH, KEGG or MetaCyc, so a group may be only a fragment of its pathway.

reaction | equation | compartment | EC | gene rule | PMID
rxn01750_c0: CDPglucose 4,6-hydro-lyase | CDP-glucose → H2O + CDP-4-dehydro-6-deoxy-D-glucose | cytosol_0 | 4.2.1.45 | fig|1735669.4.peg.3433 | -
rxn01287_c0: ATP:L-arabinose 1-phosphotransferase | ATP + L-Arabinose ⇌ ADP + H+ + beta-L-Arabinose 1-phosphate | cytosol_0 | 2.7.1.46 | fig|1735669.4.peg.3521 or fig|1735669.4.peg.2951 | -
rxn01484_c0: N-Acetyl-D-glucosamine-6-phosphate amidohydrolase | H2O + N-Acetyl-D-glucosamine 6-phosphate ⇌ Acetate + D-Glucosamine phosphate | cytosol_0 | 3.5.1.25 | fig|1735669.4.peg.2312 | -
rxn00552_c0: D glucosamine 6 phosphate aminohydrolase ketol isomerizing | H2O + D-Glucosamine phosphate → NH3 + D-fructose-6-phosphate | cytosol_0 | 3.5.99.6 | (fig|1735669.4.peg.1199 or fig|1735669.4.peg.2325) or fig|1735669.4.peg.3411 | -
rxn01485_c0: D-Glucosamine 1-phosphate 1,6-phosphomutase | D-Glucosamine1-phosphate ⇌ D-Glucosamine phosphate | cytosol_0 | 5.4.2.10 | fig|1735669.4.peg.2376 | -
rxn01316_c0: phosphoenolpyruvate N acetyl D mannosamine C 1 carboxyvinyltransferase phosphate hydrolysing 2 carboxy 2 oxoethyl forming | H2O + Phosphoenolpyruvate + N-Acetyl-D-mannosamine → Phosphate + Neu5Ac | cytosol_0 | 2.5.1.56, 4.1.3.19 | fig|1735669.4.peg.3231 | -
rxn00827_c0: CTP N acetylneuraminate cytidylyltransferase | CTP + Neu5Ac → PPi + H+ + CMP-N-acetylneuraminate | cytosol_0 | 2.7.7.43 | fig|1735669.4.peg.3232 | -
rxn02285_c0: UDP-N-acetylmuramate:NADP+ oxidoreductase | NADP + UDP-MurNAc ⇌ NADPH + H+ + UDP-N-acetylglucosamine enolpyruvate | cytosol_0 | 1.1.1.158, 1.3.1.98 | fig|1735669.4.peg.72 | -
rxn00461_c0: Phosphoenolpyruvate UDP N acetyl D glucosamine 1 carboxyvinyl transferase | UDP-N-acetylglucosamine + Phosphoenolpyruvate ⇌ Phosphate + UDP-N-acetylglucosamine enolpyruvate | cytosol_0 | 2.5.1.7 | fig|1735669.4.peg.3351 or fig|1735669.4.peg.1944 | -
rxn00016_c0: chitobiose N acetylglucosaminohydrolase | H2O + Chitobiose → 2 N-Acetyl-D-glucosamine | cytosol_0 | 3.2.1.52 | fig|1735669.4.peg.2306 or fig|1735669.4.peg.3580 or fig|1735669.4.peg.895 or fig|1735669.4.peg.1797 or fig|1735669.4.peg.2926 | -
rxn03638_c0: Acetyl-CoA:D-glucosamine-1-phosphate N-acetyltransferase | Acetyl-CoA + D-Glucosamine1-phosphate → CoA + H+ + N-Acetyl-D-glucosamine1-phosphate | cytosol_0 | 2.3.1.157 | fig|1735669.4.peg.2155 and fig|1735669.4.peg.2155 | -
rxn00293_c0: UTP:N-acetyl-alpha-D-glucosamine-1-phosphate uridylyltransferase | UTP + N-Acetyl-D-glucosamine1-phosphate ⇌ PPi + UDP-N-acetylglucosamine | cytosol_0 | 2.7.7.23 | (fig|1735669.4.peg.2155 and fig|1735669.4.peg.2155) or fig|1735669.4.peg.1448 | -
rxn00295_c0: UDP-N-acetyl-D-glucosamine 4-epimerase | UDP-N-acetylglucosamine ⇌ UDP-N-acetyl-D-galactosamine | cytosol_0 | 5.1.3.2, 5.1.3.7 | fig|1735669.4.peg.45 or fig|1735669.4.peg.3046 or fig|1735669.4.peg.1621 or fig|1735669.4.peg.3186 or fig|1735669.4.peg.442 or fig|1735669.4.peg.1718 or fig|1735669.4.peg.3080 or fig|1735669.4.peg.3487 | -
rxn01455_c0: ATP:D-galacturonate 1-phosphotransferase | ATP + D-Galacturonate ⇌ ADP + H+ + D-Galacturonate 1-phosphate | cytosol_0 | 2.7.1.44 | fig|1735669.4.peg.3248 | -